Organism: Streptomyces sparsogenes DSM 40356. Proteins placed by automatic annotation (unreviewed entries).

Sub-pathway: 5-phospho-alpha-D-ribose 1-diphosphate from D-ribose 5-phosphate (route I)
Step 1 of 1: ribose-phosphate diphosphokinase (EC 2.7.6.1). Genes: prs (SPAR_09321, A0A1R1SP20)
  D-ribose 5-phosphate + ATP = 5-phospho-alpha-D-ribose 1-diphosphate + AMP + H(+) [RHEA:15609]

Pathway: 5-phospho-alpha-D-ribose 1-diphosphate biosynthesis (metabolic intermediate biosynthesis) in Streptomyces sparsogenes DSM 40356.
